Organism: Nitrosopumilus zosterae. Proteins placed by automatic annotation (unreviewed entries).

Sub-pathway: NAD(+) from deamido-NAD(+) (ammonia route)
Step 1 of 1: NAD(+) synthase (EC 6.3.1.5). Genes: nadE (NZNM25_13820, A0A2S2KSR6), nadE (NZNM25_19490, A0A2S2KUN6)
  deamido-NAD(+) + NH4(+) + ATP = AMP + diphosphate + NAD(+) + H(+) [RHEA:21188]

Sub-pathway: NAD(+) from nicotinamide D-ribonucleotide
Step 1 of 1: nicotinamide-nucleotide adenylyltransferase (EC 2.7.7.1). Genes: NZNM25_13730 (A0A2S2KSE5), NZNM25_17020 (A0A2S2KTK6)
  beta-nicotinamide D-ribonucleotide + ATP + H(+) = diphosphate + NAD(+) [RHEA:21360]

Sub-pathway: iminoaspartate from L-aspartate (dehydrogenase route)
Step 1 of 1: aspartate dehydrogenase (EC 1.4.1.21). Genes: nadX (NZNM25_08800, A0A2S2KR05)
  L-aspartate + NAD(+) + H2O = oxaloacetate + NH4(+) + NADH + H(+) [RHEA:11788]
  L-aspartate + NADP(+) + H2O = oxaloacetate + NH4(+) + NADPH + H(+) [RHEA:11784]

Sub-pathway: nicotinate D-ribonucleotide from quinolinate
Step 1 of 1: nicotinate-nucleotide diphosphorylase (carboxylating) (EC 2.4.2.19). Genes: NZNM25_08770 (A0A2S2KQZ8)
  nicotinate beta-D-ribonucleotide + CO2 + diphosphate = quinolinate + 5-phospho-alpha-D-ribose 1-diphosphate + 2 H(+) [RHEA:12733]

Not placed at a step:
Other members. Genes: NZNM25_08790 (A0A2S2KRK9)

Pathway: NAD(+) biosynthesis (cofactor biosynthesis) in Nitrosopumilus zosterae.
